# Homologous recombination - Sellimonas catena
KEGG pathway scaz03440
Organism: Sellimonas catena (Prokaryotes > Bacteria > Clostridia > Sellimonas)
Derived from the reference map by orthology, which does not show that the pathway is active here.
Only part of this genome's gene assignments is listed here.
Class: Genetic Information Processing > Replication and repair

Genes:
  dnaB (ACI3DN_04225): replicative DNA helicase [K02314; EC 5.6.2.3]
  dnaG (ACI3DN_15280): DNA primase [K02316; EC 2.7.7.101]
  polA (ACI3DN_17300): DNA polymerase I [K02335; EC 2.7.7.7]
  ACI3DN_08155: DNA polymerase III subunit alpha [K02337; EC 2.7.7.7]
  dnaN (ACI3DN_05695): DNA polymerase III subunit beta [K02338; EC 2.7.7.7]
  holA (ACI3DN_18235): DNA polymerase III subunit delta [K02340; EC 2.7.7.7]
  holB (ACI3DN_05900): DNA polymerase III subunit delta' [K02341; EC 2.7.7.7]
  ACI3DN_12440: exonuclease domain-containing protein [K02342; EC 2.7.7.7]
  dnaX (ACI3DN_06855): DNA polymerase III subunit gamma/tau [K02343; EC 2.7.7.7]
  ruvB (ACI3DN_12730): holliday junction DNA helicase RuvB [K03551; EC 5.6.2.4]
  recA (ACI3DN_17495): recombination protein RecA [K03553]
  recO (ACI3DN_11615): DNA repair protein RecO (recombination protein O) [K03584]
  recF (ACI3DN_05705): DNA replication and repair protein RecF [K03629]
  recN (ACI3DN_17740): DNA repair protein RecN (Recombination protein N) [K03631]
  recQ (ACI3DN_14710): ATP-dependent DNA helicase RecQ [K03654; EC 5.6.2.4]
  ACI3DN_14070: ATP-dependent helicase [K03657; EC 5.6.2.4]
  recJ (ACI3DN_12175): single-stranded-DNA-specific exonuclease [K07462; EC 3.1.-.-]
  addA (ACI3DN_00205): ATP-dependent helicase/nuclease subunit A [K16898; EC 5.6.2.4, 3.1.-.-]
